Proteasomal Pup-dependent pathway in Streptomyces luteogriseus

Class: Protein degradation. Proteins placed by automatic annotation (unreviewed entries).

Other members. Genes: pup (BJ965_006232, A0A7W7DT93), prcA (BJ965_006235, A0A7W7DTI9), prcB (BJ965_006234, A0A7W7DVU8), pafA (BJ965_006238, A0A7W7GJL5)
